superpathway of guanosine nucleotides degradation (plants)

Organism: Carica papaya
Source: PapayaCyc enzyme list, placed on PMN pathways by enzyme name (computationally predicted pathway/genome database)

Reaction steps:
[guanosine nucleotides degradation II]
1. GMP + H2O => guanosine + phosphate (EC 3.1.3.5; RXN-7609)
   no enzyme is linked to this step in the database
2. guanosine + H2O => D-ribofuranose + guanine (EC 3.2.2.1; RXN0-366)
   no enzyme is linked to this step in the database
3. H+ + H2O + guanine => xanthine + ammonium (EC 3.5.4.3; GUANINE-DEAMINASE-RXN)
   enzyme: guanine deaminase, encoded by EVM.TU.SUPERCONTIG_264.14
4. xanthine + NAD+ + H2O <=> urate + NADH + H+ (EC 1.17.1.4; RXN0-901)
   enzyme: xanthine:NAD+ oxidoreductase, encoded by EVM.TU.SUPERCONTIG_84.69
[guanosine nucleotides degradation I]
5. H+ + H2O + guanosine => ammonium + xanthosine (EC 3.5.4.15; GUANOSINE-DEAMINASE-RXN)
   no enzyme is linked to this step in the database
   follows step 1
6. xanthosine + H2O => D-ribofuranose + xanthine (EC 3.2.2.1; RXN0-363)
   no enzyme is linked to this step in the database

Genes (2): EVM.TU.SUPERCONTIG_264.14, EVM.TU.SUPERCONTIG_84.69

Identifier: PWY-6595
Pathway class: Guanosine Nucleotide Degradation
Part of: purine nucleotides degradation I (plants)
Sub-pathways: guanosine nucleotides degradation II; guanosine nucleotides degradation I
Linked pathways: urate -> urate conversion to allantoin I
Evidence in the reference record: curator inference

Summary (from the reference record of this pathway):
In most plants, purine nucleotides are completely degraded to CO2 and ammonia via the ureides (S)-(+)-allantoin and allantoate. This degradation proceeds via the intermediates xanthine and urate. The initial step of GMP degradation is the conversion of GMP to guanosine, which can be degraded to xanthine in two ways (via guanine or xanthosine) depending on the order in which a deaminase and a nucleosidase act. Studies in tea leaves and cultured Catharanthus roseus cells showed that guanosine deaminase activity was much higher than that of guanine deaminase. It indicates the degradation pathway of GMP via xanthosine is likely to be the major route in this plant. However, the guanosine deaminase enzymatic activity has not been reported from other sources. Regardless of the exact steps leading to its formation, xanthine is converted to urate by xanthine dehydrogenase [PMID 14726515], and the latter is converted to (S)-(+)-allantoin as described in urate conversion to allantoin I. The plant pathway is very similar to that found in mammals. However, mammals do not have the enzyme guanosine deaminase (EC 3.5.4.15) [PMID 14725335] (see purine nucleotides degradation II (aerobic)).
